Pathway: Folate transport and metabolism - Agromyces badenianii
KEGG pathway agm04981
Organism: Agromyces badenianii (Prokaryotes > Bacteria > Actinomycetota > Agromyces)
Derived from the reference map by orthology, which does not show that the pathway is active here.
Only part of this genome's gene assignments is listed here.
Class: Organismal Systems > Digestive system

[Genes]
DCE93_05620: dihydrofolate reductase [K00287; EC 1.5.1.3]
DCE93_05615: thymidylate synthase [K00560; EC 2.1.1.45]
DCE93_10990: serine hydroxymethyltransferase [K00600; EC 2.1.2.1]
DCE93_03280: 5-formyltetrahydrofolate cyclo-ligase [K01934; EC 6.3.3.2]
